Organism: Neotamlana nanhaiensis. Proteins placed by automatic annotation (unreviewed entries).

Sub-pathway: D-fructose 6-phosphate from N-acetylneuraminate
Step 5 of 5: glucosamine-6-phosphate deaminase (EC 3.5.99.6). Genes: nagB (PK35_16225, A0A0D7VWG1)
  alpha-D-glucosamine 6-phosphate + H2O = beta-D-fructose 6-phosphate + NH4(+) [RHEA:12172]

Pathway: N-acetylneuraminate degradation (amino-sugar metabolism) in Neotamlana nanhaiensis.
